Path2Models BMID000000142356: Reactions with no subsystem
Organism: Streptomyces hygroscopicus subsp. jinggangensis (strain 5008)
20 reactions and 79 genes.

1. succinate:acceptor oxidoreductase (MNXR56677_i), EC 1.3.99.1
   AH2 + fumarate(2-) <=> succinate(2-) + an oxidized electron acceptor  (intracellular)
   Genes: SHJG_5977 or SHJG_5978 or SHJG_5979 or SHJG_5980 or SHJG_6202 or SHJG_6203 or SHJG_7880 or SHJG_7881 or SHJG_7882
   KEGG R00412

2. O3-acetyl-L-serine:thiosulfate 2-amino-2-carboxyethyltransferase (reducing, L-cysteine-forming) (MNXR15807_i), EC 2.5.1.47, 2.5.1.49, 4.2.99.8
   H(+) + thioredoxin + trioxidosulfanidosulfate(1-) + O-acetyl-L-serine zwitterion <=> thioredoxin disulfide + acetate + L-cysteine zwitterion + HSO(3)(-)  (intracellular)
   Genes: SHJG_0605 or SHJG_1667 or SHJG_2496 or SHJG_4386 or SHJG_5929 or SHJG_7059 or SHJG_8381 or SHJG_1341
   KEGG R04859

3. citrate oxaloacetate-lyase (forming acetate from the pro-S carboxymethyl group of citrate) (MNXR1171_i), EC 4.1.3.6
   citrate <=> acetate + oxaloacetate  (intracellular)
   Genes: SHJG_3510 or SHJG_7432 or SHJG_4239 or SHJG_4755 or SHJG_6937 or SHJG_6938
   KEGG R00362

4. R05062 (MNXR15891_i), EC 1.1.2.8, 1.1.99.8
   prop-2-ynal + pyrroloquinoline quinol(3-) <=> prop-2-yn-1-ol + pyrroloquinoline quinone  (intracellular)
   Genes: SHJG_2432
   KEGG R05062

5. methanol:hydrogen-peroxide oxidoreductase (MNXR4427_i), EC 1.11.1.21, 1.11.1.6, 1.11.1.7
   2 H2O + formaldehyde <=> methanol + hydrogen peroxide  (intracellular)
   Genes: SHJG_0439 or SHJG_6316 or SHJG_7264 or SHJG_7984 or SHJG_8248 or SHJG_2434 or SHJG_8260
   KEGG R00602

6. Cystathionine L-homocysteine-lyase (deaminating) (MNXR14767_i), EC 4.4.1.8
   H2O + cystathionine <=> homocysteine zwitterion + NH4(+) + pyruvate  (intracellular)
   Genes: SHJG_8383
   KEGG R01285

7. 2-Acetolactate pyruvate-lyase (carboxylating) (MNXR56370_i), EC 2.2.1.6
   pyruvate + 2-Hydroxyethyl-ThPP <=> H(+) + 2-acetyllactate + Thiamine diphosphate  (intracellular)
   Genes: SHJG_1739 or SHJG_4268 or SHJG_6609 or SHJG_6610 or SHJG_7526
   KEGG R03050, R04672

8. pyruvate:NAD+ 2-oxidoreductase (CoA-acetylating) (MNXR4132_i), EC 1.2.1.-, 1.2.1.51, 1.2.4.1, 1.8.1.4, 2.3.1.12
   CoA + pyruvate + NAD(+) <=> NADH(2-) + CO(2) + acetyl-CoA(4-)  (intracellular)
   Genes: SHJG_0372 or SHJG_0780 or SHJG_1484 or SHJG_2457 or SHJG_2458 or SHJG_2459 or SHJG_2462 or SHJG_3659 or SHJG_3662 or SHJG_3864 or SHJG_5243 or SHJG_5244 or SHJG_5245 or SHJG_5255 or SHJG_5256 or SHJG_5257 or SHJG_6033 or SHJG_7914 or SHJG_8764 or SHJG_8765 or SHJG_8766
   KEGG R00209

9. Acetyl-CoA:carbon-dioxide ligase (ADP-forming) (MNXR48676_i), EC 6.4.1.2
   acetyl-CoA(4-) + Carboxybiotin-carboxyl-carrier protein <=> malonyl-CoA(5-) + Holo-[carboxylase]  (intracellular)
   Genes: SHJG_3916 or SHJG_4278 or SHJG_6035
   KEGG R04386

10. biotin-carboxyl-carrier-protein:carbon-dioxide ligase (ADP-forming) (MNXR48675_i), EC 6.3.4.14
   ATP + bicarbonate + Holo-[carboxylase] <=> Carboxybiotin-carboxyl-carrier protein + ADP + phosphate  (intracellular)
   Genes: SHJG_4278 or SHJG_6035 or SHJG_3916
   KEGG R04385

11. Tetrahydrosarcinapterin + Acetyl-CoA <=> 5-Methyl-H4SPT + CoA + CO (R10219_i), EC 2.3.1.-
   5,6,7,8-tetrahydrosarcinapterin + acetyl-CoA(4-) <=> 5-methyltetrahydrosarcinapterin(4-) + CoA + carbon monoxide(1+)  (intracellular)
   Genes: SHJG_7238 or SHJG_8356 or SHJG_8357
   KEGG R10219

12. 2-Oxoglutarate dehydrogenase complex (MNXR595_i), EC 1.2.1.52, 1.2.4.2, 1.8.1.4, 2.3.1.61
   CoA + 2-oxoglutarate + NAD(+) <=> NADH(2-) + CO(2) + succinyl-CoA(5-)  (intracellular)
   Genes: SHJG_0372 or SHJG_0780 or SHJG_2462 or SHJG_3659 or SHJG_3660 or SHJG_5736 or SHJG_5737 or SHJG_6033 or SHJG_6389 or SHJG_7914
   KEGG R08549

13. 2-oxoglutarate:[dihydrolipoyllysine-residue succinyltransferase]-lipoyllysine 2-oxidoreductase (decarboxylating, acceptor-succinylating) (MNXR48458_i), EC 1.2.4.2
   2 H(+) + 2-oxoglutarate + Enzyme N6-(lipoyl)lysine <=> CO(2) + [Dihydrolipoyllysine-residue succinyltransferase] S-succinyldihydrolipoyllysine  (intracellular)
   Genes: SHJG_0372 or SHJG_0780 or SHJG_2462 or SHJG_3659 or SHJG_3660 or SHJG_5736 or SHJG_5737 or SHJG_6033 or SHJG_6389 or SHJG_7914
   KEGG R01700

14. R09094 (MNXR55423_i)
   H(+) + formate <=> CO(2) + H2  (intracellular)
   Genes: SHJG_0355 or SHJG_2010 or SHJG_2014 or SHJG_2015 or SHJG_3127 or SHJG_7516
   KEGG R09094

15. RXN-13158.c (MNXR5662_i), EC 1.1.1.85
   NAD(+) + (2R,3S)-3-isopropylmalate(2-) <=> NADH(2-) + CO(2) + 4-methyl-2-oxopentanoate  (intracellular)
   Genes: SHJG_6624
   KEGG R10052

16. citrate hydroxymutase (MNXR30608_i), EC 4.2.1.3
   isocitrate(3-) <=> citrate  (intracellular)
   Genes: SHJG_7070
   KEGG R01324

17. 3-isopropylmalate dehydratase (MNXR6217_i), EC 4.2.1.33
   (2S)-2-isopropylmalate(2-) <=> (2R,3S)-3-isopropylmalate(2-)  (intracellular)
   Genes: SHJG_6664 or SHJG_6665
   KEGG R10170

18. BIOMASS_REACTION
   glycine + L-tyrosine zwitterion + L-aspartate(1-) + L-lysinium(1+) + L-threonine zwitterion + L-isoleucine zwitterion + L-leucine zwitterion + L-valine zwitterion + L-argininium(1+) + L-asparagine zwitterion + glutamate(1-) + L-glutamine zwitterion + L-proline + L-histidine zwitterion + L-alanine zwitterion + L-serine + L-cysteine zwitterion + L-methionine zwitterion + L-phenylalanine + L-tryptophan zwitterion + AMP + GMP(3-) + CMP + UMP(2-) + dAMP + dGMP(2-) + dCMP(2-) + dTMP + glycogen + ATP => ADP + phosphate + biomass  (biomass)

19. R07465 (MNXR17319_i)
   2-iminoacetate + C15815 + L-tyrosine zwitterion <=> 4-methyl-5-(2-phosphonatooxyethyl)thiazole(2-)  (intracellular)
   Genes: SHJG_3593
   KEGG R07465

20. R07464 (MNXR17318_i)
   4-methyl-5-(2-phosphonatooxyethyl)thiazole(2-) <=> C15815 + 1-deoxy-D-xylulose 5-phosphate(2-) + L-tyrosine zwitterion  (intracellular)
   Genes: SHJG_3593
   KEGG R07464

Genes: SHJG_5977, SHJG_5978, SHJG_5979, SHJG_5980, SHJG_6202, SHJG_6203, SHJG_7880, SHJG_7881, SHJG_7882, SHJG_3510, SHJG_7432, SHJG_4239, SHJG_4755, SHJG_6937, SHJG_6938, SHJG_4278, SHJG_6035, SHJG_3916, SHJG_0605, SHJG_1667, SHJG_2496, SHJG_4386, SHJG_5929, SHJG_7059, SHJG_8381, SHJG_1341, SHJG_2432, SHJG_1739, SHJG_4268, SHJG_6609, SHJG_6610, SHJG_7526, SHJG_0439, SHJG_6316, SHJG_7264, SHJG_7984, SHJG_8248, SHJG_2434, SHJG_8260, SHJG_7238, SHJG_8356, SHJG_8357, SHJG_3593, SHJG_8383, SHJG_7070, SHJG_0372, SHJG_0780, SHJG_1484, SHJG_2457, SHJG_2458, SHJG_2459, SHJG_2462, SHJG_3659, SHJG_3662, SHJG_3864, SHJG_5243, SHJG_5244, SHJG_5245, SHJG_5255, SHJG_5256, SHJG_5257, SHJG_6033, SHJG_7914, SHJG_8764, SHJG_8765, SHJG_8766, SHJG_3660, SHJG_5736, SHJG_5737, SHJG_6389, SHJG_0355, SHJG_2010, SHJG_2014, SHJG_2015, SHJG_3127, SHJG_7516, SHJG_6624, SHJG_6664, SHJG_6665